RBM14
Organism: Homo sapiens

Predicted complexes listed under this subunit:
1. SACK1B, RBM14 [hu.MAP3]
2. SURF2, C5orf22, RBM14 [hu.MAP2]
3. SURF2, C5orf22, RIOX2, RBM14 [hu.MAP2]
4. MAP7, PROSER1, MAP7D3, RBM14 [hu.MAP3]
5. MAP7, PROSER1, MAP7D3, RBM14, TEP1 [hu.MAP3]
6. MAP7, PROSER1, MAP7D3, RBM14, TEP1, HELZ2 [hu.MAP3]